Organism: Salinivirga cyanobacteriivorans. Proteins placed by automatic annotation (unreviewed entries).

Sub-pathway: CTP from cytidine
Step 1 of 3: uridine/cytidine kinase (EC 2.7.1.48). Genes: udk (L21SP5_02936, A0A0S2I3B9)
  uridine + ATP = UMP + ADP + H(+) [RHEA:16825]
  cytidine + ATP = CMP + ADP + H(+) [RHEA:24674]

Pathway: CTP biosynthesis via salvage pathway (pyrimidine metabolism) in Salinivirga cyanobacteriivorans.
